# Alanine, aspartate and glutamate metabolism - Pogoniulus pusillus (red-fronted tinkerbird)
KEGG pathway ppus00250
Organism: Pogoniulus pusillus (red-fronted tinkerbird) (Eukaryotes > Animals > Birds > other Telluraves)
The steps and any description are KEGG's general ones. This genome's genes are matched to them by orthology.
Only part of this genome's gene assignments is listed here.
Class: Metabolism > Amino acid metabolism

GABA (gamma-Aminobutyrate) shunt (module M00027, complete in this genome):
(1) L-Glutamate => 4-Aminobutanoate. L-Glutamate <=> 4-Aminobutanoate + CO2 (R00261, EC 4.1.1.15). Catalysed by glutamate decarboxylase: GAD2 (135185703), GAD1 (135185934).
(2) 4-Aminobutanoate <=> Succinate semialdehyde. 4-Aminobutanoate + 2-Oxoglutarate <=> Succinate semialdehyde + L-Glutamate (R01648, EC 2.6.1.19). Catalysed by 4-aminobutyrate aminotransferase / (S)-3-amino-2-methylpropionate transaminase: ABAT (135180543).
(3) Succinate semialdehyde => Succinate. Succinate semialdehyde + NAD+ + H2O <=> Succinate + NADH + H+ (R00713, EC 1.2.1.24). Catalysed by succinate-semialdehyde dehydrogenase: ALDH5A1 (135184883).

Further reactions:
  L-Glutamate <=> Ammonia + 2-Oxoglutarate. L-Glutamate + NAD+ + H2O <=> 2-Oxoglutarate + Ammonia + NADH + H+ (R00243, EC 1.4.1.3). Catalysed by glutamate dehydrogenase (NAD(P)+): GLUD1 (135176236).
  L-Glutamate <=> Ammonia + 2-Oxoglutarate. L-Glutamate + NADP+ + H2O <=> 2-Oxoglutarate + Ammonia + NADPH + H+ (R00248, EC 1.4.1.3). Catalysed by glutamate dehydrogenase (NAD(P)+): GLUD1.
  L-Glutamate => L-Glutamine. ATP + L-Glutamate + Ammonia <=> ADP + Orthophosphate + L-Glutamine (R00253, EC 6.3.1.2). Catalysed by glutamine synthetase: GLUL (135177757), 135190031.
  L-Glutamine => Ammonia + L-Glutamate. L-Glutamine + H2O <=> L-Glutamate + Ammonia (R00256, EC 3.5.1.2, 6.3.5.5). Catalysed by glutaminase: GLS (135183338); carbamoyl-phosphate synthase / aspartate carbamoyltransferase / dihydroorotase: CAD (135176969).
  Ammonia => Carbamoyl phosphate. 2 ATP + Ammonia + CO2 + H2O <=> 2 ADP + Orthophosphate + Carbamoyl phosphate (R00149, EC 6.3.4.16). Catalysed by carbamoyl-phosphate synthase (ammonia): CPS1 (135186284).
  L-Glutamine => Carbamoyl phosphate. 2 ATP + L-Glutamine + HCO3- + H2O <=> 2 ADP + Orthophosphate + L-Glutamate + Carbamoyl phosphate (R00575, EC 6.3.5.5). Catalysed by carbamoyl-phosphate synthase / aspartate carbamoyltransferase / dihydroorotase: CAD.
  2-Oxoglutaramate => 2-Oxoglutarate. 2-Oxoglutaramate + H2O <=> 2-Oxoglutarate + Ammonia (R00269, EC 3.5.1.3). Catalysed by omega-amidase: NIT2 (135175281).
  L-Glutamine => D-Glucosamine 6-phosphate. L-Glutamine + D-Fructose 6-phosphate <=> L-Glutamate + D-Glucosamine 6-phosphate (R00768, EC 2.6.1.16). Catalysed by glutamine---fructose-6-phosphate transaminase (isomerizing): GFPT2 (135185396), GFPT1 (135192456).
  L-Glutamine => 5-Phosphoribosylamine. 5-Phosphoribosylamine + Diphosphate + L-Glutamate <=> L-Glutamine + 5-Phospho-alpha-D-ribose 1-diphosphate + H2O (R01072, EC 2.4.2.14). Catalysed by amidophosphoribosyltransferase: PPAT (135178390).
  (S)-1-Pyrroline-5-carboxylate <=> L-Glutamate. (S)-1-Pyrroline-5-carboxylate + NAD+ + 2 H2O <=> L-Glutamate + NADH + H+ (R00707, EC 1.2.1.88). Catalysed by 1-pyrroline-5-carboxylate dehydrogenase: ALDH4A1 (135190379).
  (S)-1-Pyrroline-5-carboxylate <=> L-Glutamate. (S)-1-Pyrroline-5-carboxylate + NADP+ + 2 H2O <=> L-Glutamate + NADPH + H+ (R00708, EC 1.2.1.88). Catalysed by 1-pyrroline-5-carboxylate dehydrogenase: ALDH4A1.
  Citrate => beta-Citryl-L-glutamate. ATP + Citrate + L-Glutamate <=> ADP + Orthophosphate + beta-Citryl-L-glutamate (R10677, EC 6.3.1.17). Catalysed by beta-citrylglutamate/N-acetylaspartylglutamate synthase: RIMKLB (135175369).
  L-Alanine => Pyruvate. L-Alanine + Glyoxylate <=> Pyruvate + Glycine (R00369, EC 2.6.1.44). Catalysed by alanine-glyoxylate transaminase / (R)-3-amino-2-methylpropionate-pyruvate transaminase: AGXT2 (135193098); alanine-glyoxylate transaminase / serine-glyoxylate transaminase / serine-pyruvate transaminase: AGXT (135187191).
  2-Oxosuccinamate => Oxaloacetate. 2-Oxosuccinamate + H2O <=> Oxaloacetate + Ammonia (R00348, EC 3.5.1.3). Catalysed by omega-amidase: NIT2.
  L-Aspartate <=> Oxaloacetate. L-Aspartate + 2-Oxoglutarate <=> Oxaloacetate + L-Glutamate (R00355, EC 2.6.1.1). Catalysed by aspartate aminotransferase, cytoplasmic: GOT1 (135176036); aspartate aminotransferase, mitochondrial: GOT2 (135184628).
  D-Aspartate => Oxaloacetate. D-Aspartate + H2O + Oxygen <=> Oxaloacetate + Ammonia + Hydrogen peroxide (R00359, EC 1.4.3.1). Catalysed by D-aspartate oxidase: DDO (135189705).
  L-Asparagine => L-Aspartate. L-Asparagine + H2O <=> L-Aspartate + Ammonia (R00485, EC 3.5.1.1). Catalysed by L-asparaginase / beta-aspartyl-peptidase: ASRGL1 (135186487).
  L-Aspartate => N-Acetyl-L-aspartate. Acetyl-CoA + L-Aspartate <=> CoA + N-Acetyl-L-aspartate (R00487, EC 2.3.1.17). Catalysed by aspartate N-acetyltransferase: ASPNAT (135179580).
  N-Acetyl-L-aspartate => L-Aspartate. N-Acetyl-L-aspartate + H2O <=> Acetate + L-Aspartate (R00488, EC 3.5.1.15). Catalysed by aspartoacylase: ASPA (135187286).
  L-Aspartate <=> L-Asparagine. ATP + L-Aspartate + L-Glutamine + H2O <=> AMP + Diphosphate + L-Asparagine + L-Glutamate (R00578, EC 6.3.5.4). Catalysed by asparagine synthase (glutamine-hydrolysing): ASNS (135187847).
  L-Aspartate => N6-(1,2-Dicarboxyethyl)-AMP. GTP + IMP + L-Aspartate <=> GDP + Orthophosphate + N6-(1,2-Dicarboxyethyl)-AMP (R01135, EC 6.3.4.4). Catalysed by adenylosuccinate synthase: ADSS2 (135183538), ADSS1 (135185861).
  N6-(1,2-Dicarboxyethyl)-AMP => Fumarate. N6-(1,2-Dicarboxyethyl)-AMP <=> Fumarate + AMP (R01083, EC 4.3.2.2). Catalysed by adenylosuccinate lyase: ADSL (135181805).
  L-Aspartate => N-Carbamoyl-L-aspartate. Carbamoyl phosphate + L-Aspartate <=> Orthophosphate + N-Carbamoyl-L-aspartate (R01397, EC 2.1.3.2). Catalysed by carbamoyl-phosphate synthase / aspartate carbamoyltransferase / dihydroorotase: CAD.
  L-Aspartate => N-(L-Arginino)succinate. ATP + L-Citrulline + L-Aspartate <=> AMP + Diphosphate + N-(L-Arginino)succinate (R01954, EC 6.3.4.5). Catalysed by argininosuccinate synthase: ASS1 (135190135).
  N-(L-Arginino)succinate => Fumarate. N-(L-Arginino)succinate <=> Fumarate + L-Arginine (R01086, EC 4.3.2.1). Catalysed by argininosuccinate lyase: 135187257.
  N-Acetyl-L-aspartate => N-Acetylaspartylglutamate. ATP + N-Acetyl-L-aspartate + L-Glutamate <=> ADP + Orthophosphate + N-Acetylaspartylglutamate (R10678, EC 6.3.2.41). Catalysed by beta-citrylglutamate/N-acetylaspartylglutamate synthase: RIMKLB.
  N-Acetylaspartylglutamate => N-Acetyl-L-aspartate. N-Acetylaspartylglutamate + H2O <=> N-Acetyl-L-aspartate + L-Glutamate (R10687, EC 3.4.17.21). Catalysed by glutamate carboxypeptidase II (folate hydrolase 1): 135189415.
  N-Acetylaspartylglutamylglutamate => N-Acetylaspartylglutamate. N-Acetylaspartylglutamylglutamate + H2O <=> N-Acetylaspartylglutamate + L-Glutamate (R10688, EC 3.4.17.21). Catalysed by glutamate carboxypeptidase II (folate hydrolase 1): 135189415.

Modules complete in this genome:
  GABA (gamma-Aminobutyrate) shunt (M00027)
